RBM28: predicted functional interactions
Reactome functional interaction network. Organism: Homo sapiens.

- RBM28 has a predicted functional interaction (classifier score) with ADARB1 (0.89), CPSF6 (0.94), DDX17 (0.91), DDX18 (0.90), DDX23 (0.94), DDX24 (0.93), DDX46 (0.93), DHX15 (0.95), DHX16 (0.89), DHX8 (0.91), DKC1 (0.89), ESRP2 (0.90), GRSF1 (0.92), H2AB2 (0.89), HNRNPA3 (0.94), HNRNPF (0.91), HNRNPH2 (0.90), HNRNPM (0.91), HNRNPR (0.92), HNRNPU (0.90), LARP7 (0.96), LUC7L3 (0.92), MYBBP1A (0.89), NAT10 (0.88), NIFK (0.91), PUF60 (0.89), RBM17 (0.89), RBM23 (0.88), RBM25 (0.95), RBM39 (0.88), RBM4 (0.92), RBM8A (0.92), RBMX2 (0.94), RNF113A (0.89), RPL31 (0.90), RRP1B (0.95), RSL1D1 (0.90), SART1 (0.93), SART3 (0.89), SF3B1 (0.96), SF3B2 (0.92), SNRNP40 (0.94), SRPK2 (0.92), SRSF1 (0.94), SRSF3 (0.96), SRSF4 (0.95), SRSF5 (0.90), SRSF6 (0.92), SYNCRIP (0.90), U2AF2 (0.92), ZCRB1 (0.93), ZRSR2 (0.89).